Organism: Saccharothrix violaceirubra. Proteins placed by automatic annotation (unreviewed entries).

Member: molybdopterin molybdotransferase (EC 2.10.1.1). Genes: F4559_006147 (A0A7W7T905), F4559_005970 (A0A7W7WZ36)
  adenylyl-molybdopterin + molybdate = Mo-molybdopterin + AMP + H(+) [RHEA:35047]
Member: GTP 3',8-cyclase (EC 4.1.99.22). Genes: moaA (F4559_006106, A0A7W7WYY9)
  GTP + AH2 + S-adenosyl-L-methionine = (8S)-3',8-cyclo-7,8-dihydroguanosine 5'-triphosphate + 5'-deoxyadenosine + L-methionine + A + H(+) [RHEA:49576]
Member: cyclic pyranopterin monophosphate synthase (EC 4.6.1.17). Genes: moaC (F4559_006111, A0A7W7T8X3)
  (8S)-3',8-cyclo-7,8-dihydroguanosine 5'-triphosphate = cyclic pyranopterin phosphate + diphosphate [RHEA:49580]
Other members. Genes: F4559_006110 (A0A7W7T8X1)

Pathway: molybdopterin biosynthesis (cofactor biosynthesis) in Saccharothrix violaceirubra.
